Pathway: Nitrogen metabolism - Isosphaera pallida
KEGG pathway ipa00910
Organism: Isosphaera pallida (Prokaryotes > Bacteria > Planctomycetota > Isosphaera)
Projected from a reference pathway through KEGG orthologs, so not all of it need apply to this organism.
Class: Metabolism > Energy metabolism

Reactions:
Ammonia => L-Glutamine. ATP + L-Glutamate + Ammonia <=> ADP + Orthophosphate + L-Glutamine (R00253, EC 6.3.1.2). Catalysed by glutamine synthetase: Isop_0061, Isop_0704.
L-Glutamate <=> Ammonia. L-Glutamate + NAD+ + H2O <=> 2-Oxoglutarate + Ammonia + NADH + H+ (R00243, EC 1.4.1.3). Catalysed by glutamate dehydrogenase (NAD(P)+): Isop_1282.
L-Glutamate <=> Ammonia. L-Glutamate + NADP+ + H2O <=> 2-Oxoglutarate + Ammonia + NADPH + H+ (R00248, EC 1.4.1.13, 1.4.1.3). Catalysed by glutamate dehydrogenase (NAD(P)+): Isop_1282; glutamate synthase (NADPH) large chain: Isop_2214; glutamate synthase (NADPH) small chain: Isop_2215.
L-Glutamine => L-Glutamate. 2 L-Glutamate + NADP+ <=> L-Glutamine + 2-Oxoglutarate + NADPH + H+ (R00114, EC 1.4.1.13). Catalysed by glutamate synthase (NADPH) large chain: Isop_2214; glutamate synthase (NADPH) small chain: Isop_2215.
